One subsystem of EMBL GEMs Henriciella aquimarina LMG 24711, a genome-scale metabolic model of Henriciella aquimarina LMG 24711: 56 reactions and 37 genes.
The model file names no subsystems; reactions are grouped by the subsystem or pathway that their identifiers have in BiGG, VMH, KEGG or MetaCyc, so a group may be only a fragment of its pathway.

1. Acyl-CoA dehydrogenase (butanoyl-CoA), EC 1.3.99.3
   Butanoyl-CoA + FAD <-> Crotonoyl-CoA + FADH2  (cytosol)
   Genes: WP_084395948.1 or WP_084396688.1 or WP_084397930.1 or WP_084398089.1 or WP_084398549.1 or WP_084398881.1 or WP_084398958.1

2. 3-hydroxyacyl-CoA dehydratase (3-hydroxybutanoyl-CoA), EC 4.2.1.55
   (S)-3-Hydroxybutanoyl-CoA <-> Crotonoyl-CoA + H2O  (cytosol)
   Genes: WP_084395584.1 or WP_084395757.1 or WP_084397928.1 or WP_084398853.1 or WP_084398885.1 or WP_084398990.1 or WP_084399770.1

3. Acyl-CoA dehydrogenase (hexanoyl-CoA), EC 1.3.99.3
   FAD + Hexanoyl-CoA (n-C6:0CoA) <-> FADH2 + Trans-Hex-2-enoyl-CoA  (cytosol)
   Genes: WP_084395948.1 or WP_084396688.1 or WP_084397930.1 or WP_084398089.1 or WP_084398549.1 or WP_084398881.1 or WP_084398958.1

4. 3-hydroxyacyl-CoA dehydratase (3-hydroxyhexanoyl-CoA), EC 4.2.1.74
   (S)-3-Hydroxyhexanoyl-CoA <-> H2O + Trans-Hex-2-enoyl-CoA  (cytosol)
   Genes: WP_084395584.1 or WP_084395757.1 or WP_084396468.1 or WP_084397928.1 or WP_084398853.1 or WP_084398885.1 or WP_084398990.1 or WP_084399301.1 or WP_084399770.1

5. Acyl-CoA dehydrogenase (octanoyl-CoA), EC 1.3.99.3
   FAD + Octanoyl-CoA (n-C8:0CoA) <-> FADH2 + Trans-Oct-2-enoyl-CoA  (cytosol)
   Genes: WP_084396688.1 or WP_084397930.1 or WP_084398089.1 or WP_084398549.1 or WP_084398881.1 or WP_084398958.1

6. 3-hydroxyacyl-CoA dehydratase (3-hydroxyoctanoyl-CoA), EC 4.2.1.74
   (S)-3-Hydroxyoctanoyl-CoA <-> H2O + Trans-Oct-2-enoyl-CoA  (cytosol)
   Genes: WP_084395584.1 or WP_084395757.1 or WP_084396468.1 or WP_084397928.1 or WP_084398853.1 or WP_084398885.1 or WP_084398990.1 or WP_084399301.1 or WP_084399770.1

7. Acyl-CoA dehydrogenase (dodecanoyl-CoA), EC 1.3.99.3
   Dodecanoyl-CoA (n-C12:0CoA) + FAD -> Trans-Dodec-2-enoyl-CoA + FADH2  (cytosol)
   Genes: WP_084396688.1 or WP_084397930.1 or WP_084398089.1 or WP_084398549.1 or WP_084398881.1 or WP_084398958.1

8. 3-hydroxyacyl-CoA dehydratase (3-hydroxydodecanoyl-CoA), EC 4.2.1.74
   (S)-3-Hydroxydodecanoyl-CoA <-> Trans-Dodec-2-enoyl-CoA + H2O  (cytosol)
   Genes: WP_084395584.1 or WP_084395757.1 or WP_084397928.1 or WP_084398853.1 or WP_084398885.1 or WP_084398990.1 or WP_084399770.1

9. Acyl-CoA dehydrogenase (tetradecanoyl-CoA), EC 1.3.99.3
   FAD + Tetradecanoyl-CoA (n-C14:0CoA) <-> FADH2 + Trans-Tetradec-2-enoyl-CoA  (cytosol)
   Genes: WP_084396688.1 or WP_084397930.1 or WP_084398089.1 or WP_084398549.1 or WP_084398881.1 or WP_084398958.1

10. 3-cis-2-trans-enoyl-CoA isomerase, EC 5.3.3.8
   Tetradecenoyl-CoA (n-C14:1CoA) <-> Trans-Tetradec-2-enoyl-CoA  (cytosol)
   Genes: WP_084395584.1 or WP_084397928.1 or WP_084398853.1 or WP_084398885.1 or WP_084398990.1 or WP_084399770.1

11. 3-hydroxyacyl-CoA dehydratase (3-hydroxytetradecanoyl-CoA), EC 4.2.1.74
   (S)-3-Hydroxytetradecanoyl-CoA <-> H2O + Trans-Tetradec-2-enoyl-CoA  (cytosol)
   Genes: WP_084395584.1 or WP_084395757.1 or WP_084396468.1 or WP_084397928.1 or WP_084398853.1 or WP_084398885.1 or WP_084398990.1 or WP_084399301.1 or WP_084399770.1

12. Acyl-CoA dehydrogenase (octadecanoyl-CoA)
   FAD + Stearoyl-CoA (n-C18:0CoA) <-> FADH2 + Trans-Octadec-2-enoyl-CoA  (cytosol)
   Genes: WP_084396688.1 or WP_084397930.1 or WP_084398089.1 or WP_084398549.1 or WP_084398881.1 or WP_084398958.1

13. 3-cis-2-trans-enoyl-CoA isomerase, EC 5.3.3.8
   Octadecenoyl-CoA (n-C18:1CoA) <-> Trans-Octadec-2-enoyl-CoA  (cytosol)
   Genes: WP_084395584.1 or WP_084397928.1 or WP_084398853.1 or WP_084398885.1 or WP_084398990.1 or WP_084399770.1

14. 3-hydroxyacyl-CoA dehydratase (3-hydroxyoctadecanoyl-CoA), EC 4.2.1.134
   (S)-3-Hydroxyoctadecanoyl-CoA <-> H2O + Trans-Octadec-2-enoyl-CoA  (cytosol)
   Genes: WP_084395584.1 or WP_084397928.1 or WP_084398853.1 or WP_084398885.1 or WP_084398990.1 or WP_084399770.1

15. 3-cis-2-trans-enoyl-CoA isomerase, EC 5.3.3.8
   Hexadecenoyl-CoA (n-C16:1CoA) <-> Trans-Hexadec-2-enoyl-CoA  (cytosol)
   Genes: WP_084395584.1 or WP_084397928.1 or WP_084398853.1 or WP_084398885.1 or WP_084398990.1 or WP_084399770.1

16. Acyl-CoA dehydrogenase (hexadecanoyl-CoA), EC 1.3.99.3
   FAD + Palmitoyl-CoA (n-C16:0CoA) <-> FADH2 + Trans-Hexadec-2-enoyl-CoA  (cytosol)
   Genes: WP_084396688.1 or WP_084397930.1 or WP_084398089.1 or WP_084398549.1 or WP_084398881.1 or WP_084398958.1

17. 3-hydroxyacyl-CoA dehydratase (3-hydroxyhexadecanoyl-CoA), EC 4.2.1.74
   (S)-3-Hydroxyhexadecanoyl-CoA <-> H2O + Trans-Hexadec-2-enoyl-CoA  (cytosol)
   Genes: WP_084395584.1 or WP_084395757.1 or WP_084396468.1 or WP_084397928.1 or WP_084398853.1 or WP_084398885.1 or WP_084398990.1 or WP_084399301.1 or WP_084399770.1

18. Acetyl-CoA C-acetyltransferase, EC 2.3.1.9
   2 Acetyl-CoA <-> Acetoacetyl-CoA + CoA  (cytosol)
   Genes: WP_034827883.1 or WP_084395712.1 or WP_084397162.1 or WP_084397929.1 or WP_084398551.1 or WP_084398738.1 or WP_084398960.1 or WP_084399045.1 or WP_084399772.1

19. 3-hydroxyacyl-CoA dehydrogenase (acetoacetyl-CoA), EC 1.1.1.35
   Acetoacetyl-CoA + H+ + NADH <-> (S)-3-Hydroxybutanoyl-CoA + NAD+  (cytosol)
   Genes: WP_084397928.1 or WP_084399293.1

20. 3-hydroxyacyl-CoA dehydrogenase (acetoacetyl-CoA), EC 1.1.1.35
   (S)-3-Hydroxybutanoyl-CoA + NAD+ -> Acetoacetyl-CoA + H+ + NADH  (cytosol)
   Genes: WP_084395778.1 or WP_084397928.1

21. 3-ketoacyl-CoA thiolase, EC 2.3.1.9
   Acetoacetyl-CoA + CoA -> 2 Acetyl-CoA  (cytosol)
   Genes: WP_084397162.1 or WP_084397676.1 or WP_084397929.1 or WP_084399772.1

22. Acetyl-CoA C-acyltransferase (butanoyl-CoA) (r), EC 2.3.1.9
   Acetyl-CoA + Butanoyl-CoA <-> 3-Oxohexanoyl-CoA + CoA  (cytosol)
   Genes: WP_084397162.1 or WP_084397929.1 or WP_084398551.1 or WP_084399045.1 or WP_084399772.1

23. 3-hydroxyacyl-CoA dehydrogenase (3-oxohexanoyl-CoA), EC 1.1.1.35
   3-Oxohexanoyl-CoA + H+ + NADH <-> (S)-3-Hydroxyhexanoyl-CoA + NAD+  (cytosol)
   Genes: WP_084397928.1 or WP_084399293.1

24. 3-hydroxyacyl-CoA dehydrogenase (3-oxohexanoyl-CoA), EC 1.1.1.35
   (S)-3-Hydroxyhexanoyl-CoA + NAD+ -> 3-Oxohexanoyl-CoA + H+ + NADH  (cytosol)
   Genes: WP_084395778.1 or WP_084397928.1

25. Acetyl-CoA C-acyltransferase (hexanoyl-CoA) (r), EC 2.3.1.9
   Acetyl-CoA + Hexanoyl-CoA (n-C6:0CoA) <-> 3-Oxooctanoyl-CoA + CoA  (cytosol)
   Genes: WP_084397162.1 or WP_084397929.1 or WP_084398551.1 or WP_084399772.1

26. 3-hydroxyacyl-CoA dehydrogenase (3-oxooctanoyl-CoA), EC 1.1.1.35
   3-Oxooctanoyl-CoA + H+ + NADH <-> (S)-3-Hydroxyoctanoyl-CoA + NAD+  (cytosol)
   Genes: WP_084397928.1 or WP_084399293.1

27. 3-hydroxyacyl-CoA dehydrogenase (3-oxooctanoyl-CoA), EC 1.1.1.35
   (S)-3-Hydroxyoctanoyl-CoA + NAD+ -> 3-Oxooctanoyl-CoA + H+ + NADH  (cytosol)
   Genes: WP_084395778.1 or WP_084397928.1

28. Acetyl-CoA C-acyltransferase (octanoyl-CoA) (r), EC 2.3.1.9
   Acetyl-CoA + Octanoyl-CoA (n-C8:0CoA) <-> 3-Oxodecanoyl-CoA + CoA  (cytosol)
   Genes: WP_084397162.1 or WP_084397929.1 or WP_084398551.1 or WP_084399772.1

29. 3-hydroxyacyl-CoA dehydrogenase (3-oxodecanoyl-CoA), EC 1.1.1.35
   3-Oxodecanoyl-CoA + H+ + NADH <-> (S)-3-Hydroxydecanoyl-CoA + NAD+  (cytosol)
   Genes: WP_084397928.1 or WP_084399293.1

30. 3-hydroxyacyl-CoA dehydratase (3-hydroxydecanoyl-CoA), EC 4.2.1.74
   (S)-3-Hydroxydecanoyl-CoA <-> Trans-Dec-2-enoyl-CoA + H2O  (cytosol)
   Genes: WP_084395584.1 or WP_084395757.1 or WP_084396468.1 or WP_084397928.1 or WP_084398853.1 or WP_084398885.1 or WP_084398990.1 or WP_084399301.1 or WP_084399770.1

31. Acyl-CoA dehydrogenase (decanoyl-CoA), EC 1.3.99.3
   Decanoyl-CoA (n-C10:0CoA) + FAD <-> Trans-Dec-2-enoyl-CoA + FADH2  (cytosol)
   Genes: WP_084396688.1 or WP_084397930.1 or WP_084398089.1 or WP_084398549.1 or WP_084398881.1 or WP_084398958.1

32. 3-hydroxyacyl-CoA dehydrogenase (3-oxodecanoyl-CoA), EC 1.1.1.35
   (S)-3-Hydroxydecanoyl-CoA + NAD+ -> 3-Oxodecanoyl-CoA + H+ + NADH  (cytosol)
   Genes: WP_084395778.1 or WP_084397928.1

33. Acetyl-CoA C-acyltransferase (dodecanoyl-CoA) (r), EC 2.3.1.9
   Acetyl-CoA + Dodecanoyl-CoA (n-C12:0CoA) <-> 3-Oxotetradecanoyl-CoA + CoA  (cytosol)
   Genes: WP_084397162.1 or WP_084397929.1 or WP_084398551.1 or WP_084399772.1

34. 3-hydroxyacyl-CoA dehydrogenase (3-oxotetradecanoyl-CoA), EC 1.1.1.35
   3-Oxotetradecanoyl-CoA + H+ + NADH <-> (S)-3-Hydroxytetradecanoyl-CoA + NAD+  (cytosol)
   Genes: WP_084397928.1 or WP_084399293.1

35. 3-hydroxyacyl-CoA dehydrogenase (3-oxotetradecanoyl-CoA), EC 1.1.1.35
   (S)-3-Hydroxytetradecanoyl-CoA + NAD+ -> 3-Oxotetradecanoyl-CoA + H+ + NADH  (cytosol)
   Genes: WP_084395778.1 or WP_084397928.1

36. Acetyl-CoA C-acyltransferase (tetradecanoyl-CoA) (r), EC 2.3.1.9
   Acetyl-CoA + Tetradecanoyl-CoA (n-C14:0CoA) <-> 3-Oxohexadecanoyl-CoA + CoA  (cytosol)
   Genes: WP_084397162.1 or WP_084397929.1 or WP_084398551.1 or WP_084399772.1

37. 3-hydroxyacyl-CoA dehydrogenase (3-oxohexadecanoyl-CoA), EC 1.1.1.35
   3-Oxohexadecanoyl-CoA + H+ + NADH <-> (S)-3-Hydroxyhexadecanoyl-CoA + NAD+  (cytosol)
   Genes: WP_084397928.1 or WP_084399293.1

38. 3-hydroxyacyl-CoA dehydrogenase (3-oxohexadecanoyl-CoA), EC 1.1.1.35
   (S)-3-Hydroxyhexadecanoyl-CoA + NAD+ -> 3-Oxohexadecanoyl-CoA + H+ + NADH  (cytosol)
   Genes: WP_084395778.1 or WP_084397928.1

39. Acetyl-CoA acyltransferase (hexadecanoyl-CoA), (r)
   3-Oxooctadecanoyl-CoA + CoA <-> Acetyl-CoA + Palmitoyl-CoA (n-C16:0CoA)  (cytosol)
   Genes: WP_084397162.1 or WP_084397929.1 or WP_084398551.1 or WP_084399772.1

40. Acetyl-CoA carboxylase, EC 6.4.1.2
   Acetyl-CoA + ATP + Bicarbonate -> ADP + H+ + Malonyl-CoA + Phosphate  (cytosol)

41. Malonyl-CoA-ACP transacylase, EC 2.3.1.86
   Acyl carrier protein + Malonyl-CoA <-> CoA + Malonyl-[acyl-carrier protein]  (cytosol)
   Genes: WP_084396814.1 or (WP_084396812.1 and WP_084396814.1)

42. Fatty acid biosynthesis (n-C12:0)
   Acetoacetyl-ACP + 14 H+ + 4 Malonyl-[acyl-carrier protein] + 10 NADPH -> 4 Acyl carrier protein + 4 CO2 + Dodecanoyl-ACP (n-C12:0ACP) + 5 H2O + 10 NADP+  (cytosol)
   Genes: WP_084396811.1 and WP_084396813.1 and WP_084398567.1 and WP_084398568.1

43. Acetyl-CoA ACP transacylase, EC 2.3.1.86
   Acyl carrier protein + Acetyl-CoA <-> Acetyl-ACP + CoA  (cytosol)
   Genes: WP_084396167.1 or WP_084396811.1 or WP_084398110.1 or (WP_084396167.1 and WP_084396812.1) or (WP_084396812.1 and WP_084398110.1)

44. Beta-ketoacyl-ACP synthase, EC 2.3.1.86
   Acetyl-ACP + H+ + Malonyl-[acyl-carrier protein] -> Acyl carrier protein + Acetoacetyl-ACP + CO2  (cytosol)
   Genes: WP_084396167.1 or WP_084396811.1 or WP_084398110.1

45. Fatty acid biosynthesis (n-C14:0)
   Acetoacetyl-ACP + 17 H+ + 5 Malonyl-[acyl-carrier protein] + 12 NADPH -> 5 Acyl carrier protein + 5 CO2 + 6 H2O + Myristoyl-ACP (n-C14:0ACP) + 12 NADP+  (cytosol)
   Genes: WP_084396811.1 and WP_084396813.1 and WP_084398567.1 and WP_084398568.1

46. Fatty acid biosynthesis (n-C16:0)
   Acetoacetyl-ACP + 20 H+ + 6 Malonyl-[acyl-carrier protein] + 14 NADPH -> 6 Acyl carrier protein + 6 CO2 + 7 H2O + 14 NADP+ + Palmitoyl-ACP (n-C16:0ACP)  (cytosol)
   Genes: WP_084396811.1 and WP_084396813.1 and WP_084398567.1 and WP_084398568.1

47. 3-hydroxy-myristoyl-ACP synthesis
   Dodecanoyl-ACP (n-C12:0ACP) + 2 H+ + Malonyl-[acyl-carrier protein] + NADPH -> (R)-3-Hydroxytetradecanoyl-[acyl-carrier protein] + Acyl carrier protein + CO2 + NADP+  (cytosol)
   Genes: WP_084396811.1 and WP_084396813.1

48. Beta-ketoacyl-ACP synthase (2), EC 2.3.1.180
   Acetyl-CoA + H+ + Malonyl-[acyl-carrier protein] -> Acetoacetyl-ACP + CO2 + CoA  (cytosol)
   Genes: WP_084396167.1 or WP_084396811.1 or WP_084398110.1

49. Malonyl-ACP decarboxylase, EC 4.1.1.87
   H+ + Malonyl-[acyl-carrier protein] -> Acetyl-ACP + CO2  (cytosol)
   Genes: WP_084396167.1 or WP_084396811.1 or WP_084398110.1

50. Acetyl-CoA C-acyltransferase (decanoyl-CoA) (r), EC 2.3.1.9
   3-Oxododecanoyl-CoA + CoA -> Acetyl-CoA + Decanoyl-CoA (n-C10:0CoA)  (cytosol)
   Genes: WP_084397162.1 or WP_084397929.1 or WP_084398551.1 or WP_084399772.1

51. CDP-Diacylglycerol pyrophostatase (Ecoli)
   H2O + 0.02 CDPdiacylglycerol (E coli) -> CMP + 2 H+ + 0.02 Phosphatidate (E.coli)  (cytosol)

52. CDP-Diacylglycerol synthetase (Ecoli)
   CTP + H+ + 0.02 Phosphatidate (E.coli) <-> Diphosphate + 0.02 CDPdiacylglycerol (E coli)  (cytosol)
   Genes: WP_084396090.1

53. 3-hydroxyacyl-CoA dehydrogenase (3-oxododecanoyl-CoA), EC 1.1.1.35
   3-Oxododecanoyl-CoA + H+ + NADH <-> (S)-3-Hydroxydodecanoyl-CoA + NAD+  (cytosol)
   Genes: WP_084397928.1 or WP_084399293.1

54. 3-hydroxyacyl-CoA dehydrogenase (3-oxododecanoyl-CoA), EC 1.1.1.35
   (S)-3-Hydroxydodecanoyl-CoA + NAD+ -> 3-Oxododecanoyl-CoA + H+ + NADH  (cytosol)
   Genes: WP_084395778.1 or WP_084397928.1

55. 3-hydroxyacyl-CoA dehydrogenase (3-oxooctadecanoyl-CoA), peroxisomal, EC 1.1.1.35
   3-Oxooctadecanoyl-CoA + H+ + NADH <-> (S)-3-Hydroxyoctadecanoyl-CoA + NAD+  (cytosol)
   Genes: WP_084397928.1 or WP_084399293.1

56. 3-hydroxyacyl-CoA dehydrogenase (3-oxooctadecanoyl-CoA), EC 1.1.1.35
   (S)-3-Hydroxyoctadecanoyl-CoA + NAD+ -> 3-Oxooctadecanoyl-CoA + H+ + NADH  (cytosol)
   Genes: WP_084397928.1

Subsystem: Membrane Lipid Metabolism